Organism: Serpula lacrymans var. lacrymans S7.3. Proteins placed by automatic annotation (unreviewed entries).

Sub-pathway: L-valine from pyruvate
Step 1 of 4: acetolactate synthase (EC 2.2.1.6). Genes: SERLA73DRAFT_186842 (F8Q7Y9)
  2 pyruvate + H(+) = (2S)-2-acetolactate + CO2 [RHEA:25249]
Step 2 of 4: ketol-acid reductoisomerase (NADP(+)) (EC 1.1.1.86); ketol-acid reductoisomerase [NAD(P)(+)] (EC 1.1.1.383). Genes: SERLA73DRAFT_160604 (F8PYT9)
  (2R)-2,3-dihydroxy-3-methylbutanoate + NADP(+) = (2S)-2-acetolactate + NADPH + H(+) [RHEA:22068]
  (2R,3R)-2,3-dihydroxy-3-methylpentanoate + NADP(+) = (S)-2-ethyl-2-hydroxy-3-oxobutanoate + NADPH + H(+) [RHEA:13493]
Step 3 of 4: dihydroxy-acid dehydratase (EC 4.2.1.9). Genes: SERLA73DRAFT_180554 (F8PV32)
  (2R)-2,3-dihydroxy-3-methylbutanoate = 3-methyl-2-oxobutanoate + H2O [RHEA:24809]
  (2R,3R)-2,3-dihydroxy-3-methylpentanoate = (S)-3-methyl-2-oxopentanoate + H2O [RHEA:27694]
Step 3 of 4: dihydroxy-acid dehydratase (EC 4.2.1.9). Genes: SERLA73DRAFT_183134 (F8Q1P3)
  (2R,3R)-2,3-dihydroxy-3-methylpentanoate = (S)-3-methyl-2-oxopentanoate + H2O [RHEA:27694]
  (2R)-2,3-dihydroxy-3-methylbutanoate = 3-methyl-2-oxobutanoate + H2O [RHEA:24809]

Not placed at a step:
Other members. Genes: SERLA73DRAFT_181112 (F8PV38), SERLA73DRAFT_88488 (F8PVA6)

Pathway: L-valine biosynthesis (amino-acid biosynthesis) in Serpula lacrymans var. lacrymans S7.3.
